Organism: Caballeronia zhejiangensis. Proteins placed by automatic annotation (unreviewed entries).

Member: long-chain-acyl-CoA dehydrogenase (EC 1.3.8.8); medium-chain acyl-CoA dehydrogenase (EC 1.3.8.7). Genes: BG60_17295 (A0A656QCK6)
  a long-chain 2,3-saturated fatty acyl-CoA + oxidized [electron-transfer flavoprotein] + H(+) = a long-chain (2E)-enoyl-CoA + reduced [electron-transfer flavoprotein] [RHEA:17721]
  a medium-chain 2,3-saturated fatty acyl-CoA + oxidized [electron-transfer flavoprotein] + H(+) = a medium-chain (2E)-enoyl-CoA + reduced [electron-transfer flavoprotein] [RHEA:14477]
Member: 3-hydroxyacyl-CoA dehydrogenase (EC 1.1.1.35). Genes: BG60_19205 (A0A656QHU8), BG60_13580 (A0A656QPI8), BG60_03420 (A0A656QUS8)
  a (3S)-3-hydroxyacyl-CoA + NAD(+) = a 3-oxoacyl-CoA + NADH + H(+) [RHEA:22432]

Pathway: fatty acid beta-oxidation (lipid metabolism) in Caballeronia zhejiangensis.
